A KEGG organism pathway
Organism: Candidatus Vallotia laricis (Prokaryotes > Bacteria > Betaproteobacteria > Vallotiella)
Projected from a reference pathway through KEGG orthologs, so not all of it need apply to this organism.

## Reaction sequence 1
(1) D-Glucose 1-phosphate => dTDP-glucose. dTTP + D-Glucose 1-phosphate <=> Diphosphate + dTDP-glucose (R02328, EC 2.7.7.24). Catalysed by glucose-1-phosphate thymidylyltransferase: rfbA (GKR41_00638).
(2) dTDP-glucose => dTDP-4-oxo-6-deoxy-D-glucose. dTDP-glucose <=> dTDP-4-oxo-6-deoxy-D-glucose + H2O (R06513, EC 4.2.1.46). Catalysed by dTDP-glucose 4,6-dehydratase: rffG (GKR41_00639).
(3) dTDP-4-oxo-6-deoxy-D-glucose <=> dTDP-4-dehydro-beta-L-rhamnose (R06514, EC 5.1.3.13). Catalysed by dTDP-4-dehydrorhamnose 3,5-epimerase: rmlC (GKR41_00637).
(4) dTDP-4-dehydro-beta-L-rhamnose => dTDP-L-rhamnose. dTDP-L-rhamnose + NADP+ <=> dTDP-4-dehydro-beta-L-rhamnose + NADPH + H+ (R02777, EC 1.1.1.133). Catalysed by dTDP-4-dehydrorhamnose reductase: rmlD (GKR41_00636).

## Further reactions
D-Glucose 1-phosphate <=> D-Glucose 6-phosphate (R08639, EC 5.4.2.2). Catalysed by phosphomannomutase / phosphoglucomutase: algC (GKR41_00635).
1D-myo-Inositol 3-phosphate => myo-Inositol. 1D-myo-Inositol 3-phosphate + H2O <=> myo-Inositol + Orthophosphate (R01187, EC 3.1.3.25). Catalysed by myo-inositol-1(or 4)-monophosphatase: suhB (GKR41_00372).
D-Glucose => D-Glucose 6-phosphate. ATP + D-Glucose <=> ADP + D-Glucose 6-phosphate (R00299, EC 2.7.1.2). Catalysed by glucokinase: glk (GKR41_00624).

## Compounds on the reference map, across all species
D-Glucose; D-Glucose 6-phosphate; D-Glucose 1-phosphate; myo-Inositol; Streptomycin; dTDP-4-dehydro-beta-L-rhamnose; 2,4,6/3,5-Pentahydroxycyclohexanone; dTDP-glucose; Streptidine 6-phosphate; Streptomycin 6-phosphate; 1-Amino-1-deoxy-scyllo-inositol; Dihydrostreptomycin 6-phosphate; 1-Amino-1-deoxy-scyllo-inositol 4-phosphate; 1-Guanidino-1-deoxy-scyllo-inositol 4-phosphate; 1D-1-Guanidino-3-amino-1,3-dideoxy-scyllo-inositol; dTDP-L-rhamnose; dTDP-L-dihydrostreptose; 1D-myo-Inositol 3-phosphate; 1-Guanidino-1-deoxy-scyllo-inositol; 1D-1-Guanidino-1-deoxy-3-dehydro-scyllo-inositol; O-(1->4)-alpha-L-Dihydrostreptosyl-streptidine 6-phosphate; NDP-N-methyl-L-glucosamine; N1-Amidinostreptamine 6-phosphate; dTDP-4-oxo-6-deoxy-D-glucose

The pathway described above: Streptomycin biosynthesis - Candidatus Vallotia laricis
KEGG pathway vla00521
Class: Metabolism > Biosynthesis of other secondary metabolites

Streptomycin is an aminocyclitol-aminoglycoside antibiotic produced by Streptomyces griseus. Streptomycin consists of aminocyclitol (streptidine), 6-deoxyhexose (streptose), and N-methyl-L-glucosamine moieties, which are formed by independent biosynthetic pathways. All of the moieties are derived from D-glucose. The streptidine moiety is synthesized via myo-inositol, which is then oxidized at C-1 and transaminated to give scyllo-inosamine. After phosphorylation, the compound is transamidinated by arginine. The same procedure is repeated at the C-3 position. The streptose moiety is made from D-glucose via a dTDP-glucose pathway. The exact biosynthetic route for the N-methyl-L-glucosamine moiety is unknown, though the biosynthetic gene cluster have been proposed.

## Modules complete in this genome
dTDP-L-Rha biosynthesis, Glc-1P => dTDP-L-Rha (M00793)

## Related pathways
Polyketide sugar unit biosynthesis
